Glycerol degradation via glycerol kinase pathway in Dichanthelium oligosanthes

Class: Polyol metabolism. Proteins placed by automatic annotation (unreviewed entries).

Sub-pathway: sn-glycerol 3-phosphate from glycerol
Step 1 of 1: glycerol kinase (EC 2.7.1.30). Genes: BAE44_0009283 (A0A1E5VX56)
  glycerol + ATP = sn-glycerol 3-phosphate + ADP + H(+) [RHEA:21644]
